Organism: Amborella trichopoda
Source: MapMan bin assignment (PLAZA 5.0)

Genes assigned to this bin (1):
- ATR1098G155

MapMan bin: Coenzyme metabolism > prenylquinone biosynthesis > solanesyl diphosphate synthase activities > trans-long-chain prenyl diphosphate synthase (PPPS)
Identifier: 7.8.2.2
Parent bin: Coenzyme metabolism > prenylquinone biosynthesis > solanesyl diphosphate synthase activities
